Organism: Actinoplanes missouriensis 431. Proteins placed by automatic annotation (unreviewed entries).

Other members. Genes: pafA (AMIS_53570, I0HC40)

Pathway: protein pupylation (protein modification) in Actinoplanes missouriensis 431.
